Ligand: EXPA10
Organism: Oryza sativa Japonica Group
Protein name: Expansin-A10

Receptors in cell-cell communication lists:
CESA2 (Probable cellulose synthase A catalytic subunit 2 [UDP-forming]): listed by PlantPhoneDB; from orthologs
CESA8 (Probable cellulose synthase A catalytic subunit 8 [UDP-forming]): listed by PlantPhoneDB; from orthologs